# Viral life cycle - HIV-1 - Bifidobacterium scardovii
KEGG pathway bsca03250
Organism: Bifidobacterium scardovii (Prokaryotes > Bacteria > Actinomycetota > Bifidobacterium)
Genes are placed on KEGG's reference pathway by orthology. The organism may not use every step.
Class: Genetic Information Processing > Information processing in viruses

Genes
* BBSC_1662: peptidyl-prolyl cis-trans isomerase [K03767; EC 5.2.1.8]
